A KEGG organism pathway
Organism: Salicibibacter cibi (Prokaryotes > Bacteria > Bacilli > Salicibibacter)
Projected from a reference pathway through KEGG orthologs, so not all of it need apply to this organism.

Reactions:
- Propanoyl-CoA <=> Propenoyl-CoA. Electron-transferring flavoprotein + Propanoyl-CoA <=> Reduced electron-transferring flavoprotein + Propenoyl-CoA (R04432, EC 1.3.8.1). Catalysed by butyryl-CoA dehydrogenase: HUG20_18325.
- 3-Oxopropanoate => Acetyl-CoA. 3-Oxopropanoate + CoA + NAD+ <=> Acetyl-CoA + CO2 + NADH + H+ (R00705, EC 1.2.1.18, 1.2.1.27). Catalysed by malonate-semialdehyde dehydrogenase (acetylating) / methylmalonate-semialdehyde dehydrogenase: HUG20_01770, HUG20_03700.
- 3-Oxopropanoate => Acetyl-CoA. 3-Oxopropanoate + CoA + NADP+ <=> Acetyl-CoA + CO2 + NADPH + H+ (R00706, EC 1.2.1.18). Catalysed by malonate-semialdehyde dehydrogenase (acetylating) / methylmalonate-semialdehyde dehydrogenase: HUG20_01770, HUG20_03700.
- beta-Alanine <=> 3-Oxopropanoate. beta-Alanine + 2-Oxoglutarate <=> 3-Oxopropanoate + L-Glutamate (R00908, EC 2.6.1.19). Catalysed by 4-aminobutyrate aminotransferase / (S)-3-amino-2-methylpropionate transaminase / 5-aminovalerate transaminase: gabT (HUG20_06915).
- beta-Alanine => Pantothenate. ATP + (R)-Pantoate + beta-Alanine <=> AMP + Diphosphate + Pantothenate (R02473, EC 6.3.2.1). Catalysed by pantoate--beta-alanine ligase: HUG20_08320.
- L-Aspartate => beta-Alanine. L-Aspartate <=> beta-Alanine + CO2 (R00489, EC 4.1.1.11). Catalysed by aspartate 1-decarboxylase: panD (HUG20_15405).
- 5,6-Dihydrouracil <=> 3-Ureidopropionate. 5,6-Dihydrouracil + H2O <=> 3-Ureidopropionate (R02269, EC 3.5.2.2). Catalysed by dihydropyrimidinase: hydA (HUG20_02410), HUG20_14780.
- 3-Ureidopropionate <=> beta-Alanine. 3-Ureidopropionate + H2O <=> beta-Alanine + CO2 + Ammonia (R00905, EC 3.5.1.6). Catalysed by beta-ureidopropionase / N-carbamoyl-L-amino-acid hydrolase: HUG20_02390, HUG20_02400.
- 3-Aminopropanal => beta-Alanine. 3-Aminopropanal + NAD+ + H2O <=> beta-Alanine + NADH + H+ (R00904, EC 1.2.1.3). Catalysed by aldehyde dehydrogenase (NAD+): HUG20_13170, HUG20_02995.
- 4-Aminobutyraldehyde => 4-Aminobutanoate. 4-Aminobutyraldehyde + NAD+ + H2O <=> 4-Aminobutanoate + NADH + H+ (R02549, EC 1.2.1.3). Catalysed by aldehyde dehydrogenase (NAD+): HUG20_13170, HUG20_02995.

The pathway described above: beta-Alanine metabolism - Salicibibacter cibi
KEGG pathway scib00410
Class: Metabolism > Metabolism of other amino acids
